Organism: Mus musculus
Source: Rat Genome Database disease ontology annotations
Evidence codes: ISO sequence orthology

Genes annotated directly (1):
- Nlrp3 (NLR family, pyrin domain containing 3): ISO from OMIM; ISO from ClinVar PMID:11687797

Disease: Keratitis Fugax Hereditaria
Identifier: DOID:9008610
Synonyms: Keratoendotheliitis Fugax Hereditaria
Parent terms: is a keratitis
